Protein biosynthesis > translation initiation > Pre-Initiation Complex (PIC) module > eIF3 mRNA-to-PIC binding complex > component eIF3e
Glycine max, MapMan bin assignment (MapMan store resource 533)

Identifier: 17.3.1.3.5
Parent bin: Protein biosynthesis > translation initiation > Pre-Initiation Complex (PIC) module > eIF3 mRNA-to-PIC binding complex

Genes assigned to this bin (2):
- LOC100788418 (eukaryotic translation initiation factor 3 subunit E)
- LOC100797748 (eukaryotic translation initiation factor 3 subunit E)
